Glutathione metabolism in Roseovarius atlanticus

Class: Sulfur metabolism. Proteins placed by automatic annotation (unreviewed entries).

Member: gamma-glutamyltransferase (EC 2.3.2.2); glutathione gamma-glutamate hydrolase (EC 3.4.19.13). Genes: XM53_09020 (A0A0T5NVC9)
  an N-terminal (5-L-glutamyl)-[peptide] + an alpha-amino acid = 5-L-glutamyl amino acid + an N-terminal L-alpha-aminoacyl-[peptide] [RHEA:23904]
  glutathione + H2O = L-cysteinylglycine + L-glutamate [RHEA:28807]
  an S-substituted glutathione + H2O = an S-substituted L-cysteinylglycine + L-glutamate [RHEA:59468]
